Pathway: Nucleotide excision repair - Xiphophorus maculatus (southern platyfish)
KEGG pathway xma03420
Organism: Xiphophorus maculatus (southern platyfish) (Eukaryotes > Animals > Fishes > other Teleostei)
Genes are placed on KEGG's reference pathway by orthology. The organism may not use every step.
Class: Genetic Information Processing > Replication and repair

Nucleotide excision repair (NER) is a mechanism to recognize and repair bulky DNA damage caused by compounds, environmental carcinogens, and exposure to UV-light. In humans hereditary defects in the NER pathway are linked to at least three diseases: xeroderma pigmentosum (XP), Cockayne syndrome (CS), and trichothiodystrophy (TTD). The repair of damaged DNA involves at least 30 polypeptides within two different sub-pathways of NER known as transcription-coupled repair (TCR-NER) and global genome repair (GGR-NER). TCR refers to the expedited repair of lesions located in the actively transcribed strand of genes by RNA polymerase II (RNAP II). In GGR-NER the first step of damage recognition involves XPC-hHR23B complex together with XPE complex (in prokaryotes, uvrAB complex). The following steps of GGR-NER and TCR-NER are similar.

## Genes
* cdk7 (102232986): cyclin-dependent kinase 7 [K02202; EC 2.7.11.22, 2.7.11.23]
* pole (102229683): DNA polymerase epsilon catalytic subunit A [K02324; EC 2.7.7.7]
* pole2 (102225621): DNA polymerase epsilon subunit 2 [K02325; EC 2.7.7.7]
* pole3 (102217293): DNA polymerase epsilon subunit 3 [K02326; EC 2.7.7.7]
* pold1 (102233258): DNA polymerase delta catalytic subunit [K02327; EC 2.7.7.7]
* pold2 (102229782): DNA polymerase delta subunit 2 [K02328]
* polr2a (102226500): DNA-directed RNA polymerase II subunit RPB1 [K03006; EC 2.7.7.6]
* polr2l (106699821): DNA-directed RNA polymerases I, II, and III subunit RPABC5 [K03007]
* polr2j (102235689): DNA-directed RNA polymerase II subunit RPB11-a [K03008]
* polr2k (102233387): DNA-directed RNA polymerases I, II, and III subunit RPABC4 [K03009]
* polr2b (102217972): DNA-directed RNA polymerase II subunit RPB2 [K03010; EC 2.7.7.6]
* polr2c (102222500): DNA-directed RNA polymerase II subunit RPB3 [K03011]
* polr2d (102233003): DNA-directed RNA polymerase II subunit RPB4 [K03012]
* polr2eb (102219457): DNA-directed RNA polymerases I, II, and III subunit RPABC1 [K03013]
* polr2f (102233334): DNA-directed RNA polymerases I, II, and III subunit RPABC2 [K03014]
* polr2g (102235847): DNA-directed RNA polymerase II subunit RPB7 [K03015]
* polr2h (102229592): DNA-directed RNA polymerases I, II, and III subunit RPABC3 [K03016]
* polr2i (102226006): DNA-directed RNA polymerase II subunit RPB9 isoform X2 [K03017]
* gtf2h1 (102224686): general transcription factor IIH subunit 1 [K03141]
* gtf2h2 (102217136): general transcription factor IIH subunit 2-like [K03142]
* gtf2h3 (102232166): general transcription factor IIH subunit 3 [K03143]
* gtf2h4 (102223591): general transcription factor IIH subunit 4 [K03144]
* pold3 (102235717): DNA polymerase delta subunit 3 [K03504]
* pold4 (102233694): DNA polymerase delta subunit 4 [K03505]
* pole4 (102231701): DNA polymerase epsilon subunit 4 [K03506; EC 2.7.7.7]
* rbx1 (102233269): E3 ubiquitin-protein ligase RBX1 [K03868; EC 2.3.2.32]
* pcna (102229558): proliferating cell nuclear antigen [K04802]
* ccnh (102236498): cyclin-H [K06634]
* 102216794: replication protein A 70 kDa DNA-binding subunit-like [K07466]
* rpa1 (102236335): replication protein A 70 kDa DNA-binding subunit [K07466]
* ddb2 (102226772): DNA damage-binding protein 2 isoform X1 [K10140]
* ercc8 (102237142): DNA excision repair protein ERCC-8 [K10570]
* cul4a (102236511): cullin-4A [K10609]
* cul4b (102237253): cullin-4B [K10609]
* ddb1 (102222957): DNA damage-binding protein 1 [K10610]
* rpa2 (102227916): replication protein A 32 kDa subunit isoform X2 [K10739]
* 102230232: replication protein A 32 kDa subunit-like isoform X1 [K10739]
* rpa3 (102227016): replication protein A 14 kDa subunit [K10740]
* lig1 (102234160): DNA ligase 1 [K10747; EC 6.5.1.1, 6.5.1.6, 6.5.1.7]
* rfc1 (102218560): replication factor C subunit 1 [K10754]
* rfc2 (102232712): replication factor C subunit 2 [K10755]
* rfc4 (102235444): replication factor C subunit 4 [K10755]
* rfc3 (102217698): replication factor C subunit 3 [K10756]
* rfc5 (102234882): replication factor C subunit 5 [K10756]
* xpc (102238034): DNA repair protein complementing XP-C cells [K10838]
* rad23aa (102219490): UV excision repair protein RAD23 homolog A [K10839]
* rad23b (102228659): UV excision repair protein RAD23 homolog B-like [K10839]
* cetn2 (102228171): caltractin-like [K10840]
* ercc6 (102224111): DNA excision repair protein ERCC-6 [K10841]
* mnat1 (102218186): CDK-activating kinase assembly factor MAT1 isoform X1 [K10842]
* ercc3 (102218257): TFIIH basal transcription factor complex helicase XPB subunit [K10843; EC 5.6.2.4]
* ercc2 (102226605): TFIIH basal transcription factor complex helicase XPD subunit [K10844; EC 5.6.2.3]
* gtf2h5 (102236752): general transcription factor IIH subunit 5 [K10845]
* ercc5 (102219071): DNA repair protein complementing XP-G cells [K10846]
* xpa (102218032): DNA repair protein complementing XP-A cells [K10847]
* ercc4 (102235274): DNA repair endonuclease XPF [K10848; EC 3.1.-.-]
* ercc1 (102221206): DNA excision repair protein ERCC-1 [K10849]
* polr2m (106699882): protein GRINL1A [K21987]
* uvssa (102217190): UV-stimulated scaffold protein A isoform X1 [K23720]
